Unfolded Protein Response (UPR)

Organism: Bos taurus
Source: Reactome R-BTA-381119; GO: endoplasmic reticulum unfolded protein response (GO:0030968)

Inferred computationally, by protein orthology, from the curated human pathway; names of forms and residue numbers follow that pathway's proteins.

Evidence (PubMed): 27067637, 15952902, 16365312, 18436705, 18048764, 18038217

Part of: Cellular responses to stress
Child pathways:
- IRE1alpha activates chaperones
- ATF6 (ATF6-alpha) activates chaperones
- PERK regulates gene expression
- ATF6B (ATF6-beta) activates chaperones
- CREB3 factors activate genes

Genes (sub-pathways included) (12): ATF6, ATF6B, CREB3, CREB3L3, CREBRF, EIF2AK3, EIF2S1, EIF2S2, EIF2S3, ERN1, MBTPS1, MBTPS2